Pathway: Streptomycin biosynthesis - Thalassomonas viridans
KEGG pathway tvd00521
Organism: Thalassomonas viridans (Prokaryotes > Bacteria > other Gammaproteobacteria > Thalassomonas)
Derived from the reference map by orthology, which does not show that the pathway is active here.
Class: Metabolism > Biosynthesis of other secondary metabolites

Streptomycin is an aminocyclitol-aminoglycoside antibiotic produced by Streptomyces griseus. Streptomycin consists of aminocyclitol (streptidine), 6-deoxyhexose (streptose), and N-methyl-L-glucosamine moieties, which are formed by independent biosynthetic pathways. All of the moieties are derived from D-glucose. The streptidine moiety is synthesized via myo-inositol, which is then oxidized at C-1 and transaminated to give scyllo-inosamine. After phosphorylation, the compound is transamidinated by arginine. The same procedure is repeated at the C-3 position. The streptose moiety is made from D-glucose via a dTDP-glucose pathway. The exact biosynthetic route for the N-methyl-L-glucosamine moiety is unknown, though the biosynthetic gene cluster have been proposed.

dTDP-L-Rha biosynthesis, Glc-1P => dTDP-L-Rha (module M00793, partly present)
1. D-Glucose 1-phosphate => dTDP-glucose. dTTP + D-Glucose 1-phosphate <=> Diphosphate + dTDP-glucose (R02328, EC 2.7.7.24). Catalysed by glucose-1-phosphate thymidylyltransferase: rfbA (SG34_028620).
2. dTDP-glucose => dTDP-4-oxo-6-deoxy-D-glucose. dTDP-glucose <=> dTDP-4-oxo-6-deoxy-D-glucose + H2O (R06513, EC 4.2.1.46). Catalysed by dTDP-glucose 4,6-dehydratase: rfbB (SG34_028615).
3. dTDP-4-oxo-6-deoxy-D-glucose => dTDP-4-dehydro-beta-L-rhamnose. Reaction R06514. No gene is listed for this step.
4. dTDP-4-dehydro-beta-L-rhamnose => dTDP-L-rhamnose. Reaction R02777. No gene is listed for this step.

Further reactions
  D-Glucose 1-phosphate <=> D-Glucose 6-phosphate (R08639, EC 5.4.2.2). Catalysed by phosphoglucomutase: SG34_019095.
  1D-myo-Inositol 3-phosphate => myo-Inositol. 1D-myo-Inositol 3-phosphate + H2O <=> myo-Inositol + Orthophosphate (R01187, EC 3.1.3.25). Catalysed by myo-inositol-1(or 4)-monophosphatase: suhB (SG34_022870).
  D-Glucose => D-Glucose 6-phosphate. ATP + D-Glucose <=> ADP + D-Glucose 6-phosphate (R00299, EC 2.7.1.2). Catalysed by glucokinase: SG34_016650.

Compounds on the reference map, across all species
D-Glucose; D-Glucose 6-phosphate; D-Glucose 1-phosphate; myo-Inositol; Streptomycin; dTDP-4-dehydro-beta-L-rhamnose; 2,4,6/3,5-Pentahydroxycyclohexanone; dTDP-glucose; Streptidine 6-phosphate; Streptomycin 6-phosphate; 1-Amino-1-deoxy-scyllo-inositol; Dihydrostreptomycin 6-phosphate; 1-Amino-1-deoxy-scyllo-inositol 4-phosphate; 1-Guanidino-1-deoxy-scyllo-inositol 4-phosphate; 1D-1-Guanidino-3-amino-1,3-dideoxy-scyllo-inositol; dTDP-L-rhamnose; dTDP-L-dihydrostreptose; 1D-myo-Inositol 3-phosphate; 1-Guanidino-1-deoxy-scyllo-inositol; 1D-1-Guanidino-1-deoxy-3-dehydro-scyllo-inositol; O-(1->4)-alpha-L-Dihydrostreptosyl-streptidine 6-phosphate; NDP-N-methyl-L-glucosamine; N1-Amidinostreptamine 6-phosphate; dTDP-4-oxo-6-deoxy-D-glucose

Related pathways
  Polyketide sugar unit biosynthesis
